Phosphatidylethanolamine biosynthesis in Rhinopithecus roxellana

Class: Phospholipid metabolism. Proteins placed by automatic annotation (unreviewed entries).

Sub-pathway: phosphatidylethanolamine from CDP-diacylglycerol
Step 2 of 2: phosphatidylserine decarboxylase (EC 4.1.1.65). Genes: PISD (A0A2K6PXH4)
  a 1,2-diacyl-sn-glycero-3-phospho-L-serine + H(+) = a 1,2-diacyl-sn-glycero-3-phosphoethanolamine + CO2 [RHEA:20828]

Not placed at a step:
Other members. Genes: PISD (A0A2K6PXI6), PCYT2 (A0A2K6QPH1)
